Arginine Metabolism (SMP0646291)

Organism: Campylobacter showae CSUNSWCD
Category: Metabolite Pathway / Metabolic
Propagated by homology from SMP0000812

Reactions among these elements:
1. 2 Argininosuccinic acid => Fumaric acid + L-Arginine; catalysed by Argininosuccinate lyase, argininosuccinate lyase
2. Ornithine + Carbamoyl phosphate => Phosphate + Hydrogen Ion + Citrulline; catalysed by ornithine carbamoyltransferase , Ornithine carbamoyltransferase

Compounds and other labels in the diagram:
4-(Glutamylamino) butanoate; 4-(γ-glutamylamino)butanal; 4-Aminobutyraldehyde; Acetic acid; Acetyl-CoA; Agmatine; Ammonium; Argininosuccinic acid; Carbamoyl phosphate; Citrulline; D-Glutamine; Fumaric acid; L-Arginine; L-Aspartic acid; L-Glutamic acid; L-Glutamine; N-Acetyl-L-glutamate 5-semialdehyde; N-Acetyl-L-glutamic acid; N-Acetyl-L-glutamyl 5-phosphate; N-Acetylornithine;  N2-succinyl-L-arginine; N2-Succinyl-L-glutamic acid 5-semialdehyde; N2-Succinyl-L-ornithine;  N2-succinylglutamate; NAD; NADH; NAD  H+; NADP; NADPH; Ornithine; Oxoglutaric acid; Putrescine; Pyruvate; Succinic acid; Succinic acid semialdehyde; Succinyl-CoA; γ-Aminobutyric acid; γ-glutamyl-L-putrescine

Summary:
The metabolism of L-arginine starts with the acetylation of L-glutamic acid resulting in a N-acetylglutamic acid while releasing a coenzyme A and a hydrogen ion. N-acetylglutamic acid is then phosphorylated via an ATP driven acetylglutamate kinase which yields a N-acetyl-L-glutamyl 5-phosphate. This compound undergoes a NDPH dependent reduction resulting in N-acetyl-L-glutamate 5-semialdehyde, which then reacts with L-glutamic acid through a acetylornithine aminotransferase / N-succinyldiaminopimelate aminotransferase to produce an N-acetylornithine. Next N-acetylornithine is deacetylated through a acetylornithine deacetylase yielding an ornithine. L-glutamine is used to synthesize carbamoyl phosphate through the interaction of L-glutamine, water, ATP, and hydrogen carbonate. This reaction yields ADP, L-glutamic acid, phosphate, and hydrogen ion. Carbamoyl phosphate and ornithine are used to catalyze the production of citrulline through an ornithine carbamoyltransferase. Citrulline reacts with L-aspartic acid through an ATP dependent enzyme, argininosuccinate synthase to produce pyrophosphate, AMP and argininosuccinic acid. Argininosussinic acid is then lyase to produce L-arginine and fumaric acid. L-arginine can be metabolized into succinic acid by two different sets of reactions: 1. Arginine reacts with succinyl-CoA through a arginine N-succinyltransferase resulting in N2-succinyl-L-arginine while releasing CoA and Hydrogen Ion. N2-succinyl-L-arginine is then dihydrolase to produce a N2-succinyl-L-ornithine through a N-succinylarginine dihydrolase which in turn reacts with oxoglutaric acid through succinylornithine transaminase resulting in L-glutamic acid and N2-succinyl-L-glutamic acid 5-semialdehyde. Next N2-succinyl-L-glutamic acid 5-semialdehyde reacts with a NAD dependent dehydrogenase resulting in N2-succinylglutamate and releases NADH and hydrogen ion. Finally, N2-succinylglutamate reacts with water through a succinylglutamate desuccinylase resulting in L-glutamic acid and a succinic acid. The succinic acid is then incorporated in the TCA cycle 2. Argine reacts with carbon dioxide and a hydrogen ion through a biodegradative arginine decarboxylase, resulting in Agmatine. Agmatine is transformed into putrescine by reacting with water and an agmatinase, and releasing urea. Putrescine can be metabolized by reaction with either l-glutamic acid or oxoglutaric acid. If putrescine reacts with L-glutamic acid, it reacts through an ATP mediated gamma-glutamylputrescine producing a hydrogen ion, ADP, phosphate and gamma-glutamyl-L-putrescine. Gamma-glutamyl-L-putrescine is reduced via interactions with oxygen, water and a gamma-glutamylputrescine oxidoreductase resulting in ammonium, hydrogen peroxide and 4-gamma-glutamylamino butanal. Dehydrogenated through a NADP mediated reaction lead by gamma-glutamyl-gamma-aminobutaryaldehyde dehydrogenase, 4-gamma-glutamylamino butanal is converted into hydrogen ions, NADPH and 4-glutamylamino butanoate. In turn, the latter compound reacts with water through a gamma-glutamyl-gamma-aminobutyrate hydrolase resulting in L-glutamic acid and Gamma aminobutyric acid. On the other hand, if putrescine reacts with oxoglutaric acid through a putrescine aminotransferase, it results in L-glutamic acid, and a 4-aminobutyraldehyde, which continues and reacts with water through a NAD dependent gamma aminobutyraldehyde dehydrogenase resulting in hydrogen ion, NADH and gamma-aminobutyric acid. Gamma Aaminobutyric acid reacts with oxoglutaric acid through 4-aminobutyrate aminotransferase resulting in L-glutamic acid and succinic acid semialdehyde. Succinic acid semialdehyde then reacts with either NADP or NAD to produce succinic acid through succinate-semialdehyde dehydrogenase or aldehyde dehydrogenase-like protein yneI respectively. Succinic acid can then be integrated in the TCA cycle.